Glycolysis in Naematelia encephala

Class: Carbohydrate degradation. Proteins placed by automatic annotation (unreviewed entries).

Sub-pathway: D-glyceraldehyde 3-phosphate and glycerone phosphate from D-glucose
Step 1 of 4: hexokinase (EC 2.7.1.1). Genes: BCR39DRAFT_537785 (A0A1Y2AYK3)
  a D-hexose + ATP = a D-hexose 6-phosphate + ADP + H(+) [RHEA:22740]
  D-fructose + ATP = D-fructose 6-phosphate + ADP + H(+) [RHEA:16125]
Step 2 of 4: glucose-6-phosphate isomerase (EC 5.3.1.9). Genes: pgi (BCR39DRAFT_535138, A0A1Y2B0J1)
  alpha-D-glucose 6-phosphate = beta-D-fructose 6-phosphate [RHEA:11816]
Step 3 of 4: 6-phosphofructokinase (EC 2.7.1.11). Genes: BCR39DRAFT_529315 (A0A1Y2B735)
  beta-D-fructose 6-phosphate + ATP = beta-D-fructose 1,6-bisphosphate + ADP + H(+) [RHEA:16109]
Step 4 of 4: fructose-bisphosphate aldolase (EC 4.1.2.13). Genes: BCR39DRAFT_553320 (A0A1Y2AGG5), BCR39DRAFT_272764 (A0A1Y2ATW9), BCR39DRAFT_94820 (A0A1Y2B946)
  beta-D-fructose 1,6-bisphosphate = D-glyceraldehyde 3-phosphate + dihydroxyacetone phosphate [RHEA:14729]

Sub-pathway: D-glyceraldehyde 3-phosphate from glycerone phosphate
Step 1 of 1: triose-phosphate isomerase (EC 5.3.1.1). Genes: BCR39DRAFT_509267 (A0A1Y2BKU7)
  D-glyceraldehyde 3-phosphate = dihydroxyacetone phosphate [RHEA:18585]

Sub-pathway: pyruvate from D-glyceraldehyde 3-phosphate
Step 1 of 5: glyceraldehyde-3-phosphate dehydrogenase (NAD(P)(+)) (phosphorylating) (EC 1.2.1.59). Genes: BCR39DRAFT_517462 (A0A1Y2BIB0)
  D-glyceraldehyde 3-phosphate + phosphate + NADP(+) = (2R)-3-phospho-glyceroyl phosphate + NADPH + H(+) [RHEA:10296]
Step 1 of 5: glyceraldehyde-3-phosphate dehydrogenase (phosphorylating) (EC 1.2.1.12); glyceraldehyde-3-phosphate dehydrogenase (NAD(P)(+)) (phosphorylating) (EC 1.2.1.59). Genes: BCR39DRAFT_470520 (A0A1Y2AUP6)
  D-glyceraldehyde 3-phosphate + phosphate + NAD(+) = (2R)-3-phospho-glyceroyl phosphate + NADH + H(+) [RHEA:10300]
Step 3 of 5: phosphoglycerate mutase (2,3-diphosphoglycerate-dependent) (EC 5.4.2.11); phosphoglycerate mutase (2,3-diphosphoglycerate-independent) (EC 5.4.2.12). Genes: BCR39DRAFT_516780 (A0A1Y2BHE5)
  (2R)-2-phosphoglycerate = (2R)-3-phosphoglycerate [RHEA:15901]
Step 4 of 5: phosphopyruvate hydratase (EC 4.2.1.11). Genes: BCR39DRAFT_548270 (A0A1Y2AMZ2)
  (2R)-2-phosphoglycerate = phosphoenolpyruvate + H2O [RHEA:10164]
Step 5 of 5: pyruvate kinase (EC 2.7.1.40). Genes: BCR39DRAFT_564683 (A0A1Y2B8T1)
  pyruvate + ATP = phosphoenolpyruvate + ADP + H(+) [RHEA:18157]

Not placed at a step:
Other members. Genes: BCR39DRAFT_538866 (A0A1Y2AX84)
